PpGpp biosynthesis in Bifidobacterium hapali

Class: Purine metabolism. Proteins placed by automatic annotation (unreviewed entries).

Sub-pathway: ppGpp from GTP
Step 1 of 2: GTP diphosphokinase (EC 2.7.6.5). Genes: BHAP_1291 (A0A261FY54)
  GTP + ATP = guanosine 3'-diphosphate 5'-triphosphate + AMP [RHEA:22088]
